3-methylthiopropanoate biosynthesis

Organism: Physcomitrella patens
Source: MossCyc enzyme list, placed on PMN pathways by enzyme name (computationally predicted pathway/genome database)

Identifier: PWY-5389
Synonyms: methylthiopropionate biosynthesis
Pathway class: Sulfur-Containing Secondary Compound Biosynthesis
Evidence in the reference record: computational

Summary (from the reference record of this pathway):
General Background 3-Methylthiopropionate is produced by several routes: (i) catabolism of methionine [PMID 479166], (ii) demethylation of dimethylsulfoniopropionate in bacteria [PMID 8899985] or (iii) a shunt route of the methylthiopropionate biosynthesis. In the latter route, represented here, 1,2-dihydroxy-3-keto-5-methylthiopentene is oxidized to formate and 3-methylthioproprionate. The purpose of this shunt route, also known as the off-pathway reaction of methionine salvage, is yet unknown; it has been postulated that it might provide a mechanism for regulating methionine levels in vivo [PMID 11371200]. This Pathway in Plants: In plants, the production of 3-methylthiopropionate remains uncertain. Indeed, this compound is cytotoxic to plant cells and has been reported in leaves of cassava infected by Xanthomonas campestris as a blight-inducing toxin. and is produced by phytopathogens and by soil-organisms for which it is described as an antimicrobial substance that also affects the growth of plant seedlings [PMID 12715879]. Key Notes on the plant Enzymes: The enzyme responsible for the formation of 3-S-methylmercaptopropionate is acireductone dioxygenase. This enzyme has been found in a number of species and has been shown to be involved in the catalysis of two reactions: the Fe2+-dependent conversion of 1,2-dihydroxy-5-(methylthio)pent-1-en-3-one into 2-oxo-4-methylthiobutanoate (EC 1.13.11.53) and the Ni2+-dependent conversion of the same substrate into 3-S-methylmercaptopropionate (EC 1.13.11.54) [PMID 16989860]. This enzyme has been characterized for Klebsiella pneumoniae (see acireductone dioxygenase [Ni(II)-requiring]) and in rice. The latter was shown to catalyze mostly the Fe2+-acireductone dioxygenase step. Indeed, this enzyme appears to have a preference for Fe2+ rather than Ni2+ suggesting it might be involved mostly in the methionine salvage I (bacteria and plants) rather than the shunt pathway producing the cytotoxic compound 3-S-methylthiopropionate [PMID 16297065].

Steps:
1. 1,2-dihydroxy-5-(methylsulfanyl)pent-1-en-3-one + dioxygen => H+ + 3-(methylsulfanyl)propanoate + formate + carbon monoxide (EC 1.13.11.53; R146-RXN)
   enzyme: 1,2-dihydroxy-5-(methylthio)pent-1-en-3-one:oxygen oxidoreductase (formate- and CO-forming), encoded by Pp3c26_12570, Pp3c4_28680, Pp3c1_40890

Genes (3): Pp3c26_12570, Pp3c4_28680, Pp3c1_40890
